# Acarbose and validamycin biosynthesis - Methanoculleus bourgensis MAB1
KEGG pathway mema00525
Organism: Methanoculleus bourgensis MAB1 (Prokaryotes > Archaea > Methanobacteriota > Methanoculleus)
Derived from the reference map by orthology, which does not show that the pathway is active here.
Class: Metabolism > Biosynthesis of other secondary metabolites

Reactions:
D-Glucose 1-phosphate => dTDP-glucose. dTTP + D-Glucose 1-phosphate <=> Diphosphate + dTDP-glucose (R02328, EC 2.7.7.24). Catalysed by glucose-1-phosphate thymidylyltransferase: MMAB1_1835; UDP-N-acetylglucosamine diphosphorylase / glucose-1-phosphate thymidylyltransferase / UDP-N-acetylgalactosamine diphosphorylase / glucosamine-1-phosphate N-acetyltransferase / galactosamine-1-phosphate N-acetyltransferase: rfbA (MMAB1_1836).
dTDP-glucose => dTDP-4-oxo-6-deoxy-D-glucose. dTDP-glucose <=> dTDP-4-oxo-6-deoxy-D-glucose + H2O (R06513, EC 4.2.1.46). Catalysed by dTDP-glucose 4,6-dehydratase: MMAB1_2317.
